Organism: Streptomyces qinglanensis. Proteins placed by automatic annotation (unreviewed entries).

Sub-pathway: IMP from hypoxanthine
Step 1 of 1: hypoxanthine phosphoribosyltransferase (EC 2.4.2.8). Genes: SAMN05421870_115110 (A0A1H9W6X6)
  GMP + diphosphate = guanine + 5-phospho-alpha-D-ribose 1-diphosphate [RHEA:25424]
  IMP + diphosphate = hypoxanthine + 5-phospho-alpha-D-ribose 1-diphosphate [RHEA:17973]

Pathway: IMP biosynthesis via salvage pathway (purine metabolism) in Streptomyces qinglanensis.
